Organism: Aegilops tauschii
Source: MapMan bin assignment (PLAZA 5.0)

Genes assigned to this bin (1):
- AET2Gv20485600

MapMan bin: Protein biosynthesis > ribosome biogenesis > large ribosomal subunit (LSU) > LSU processome > pre-60S ribosomal subunit nuclear assembly > assembly factor (NSA1)
Identifier: 17.1.2.2.1.3
Parent bin: Protein biosynthesis > ribosome biogenesis > large ribosomal subunit (LSU) > LSU processome > pre-60S ribosomal subunit nuclear assembly
